Organism: Homo sapiens
Evidence: text mining, prediction, high-throughput screens or automatic expansion of pathway diagrams; not curated as such by hand

Text-mined or predicted regulation:
- E2F3 (Transcription factor E2F3) induces transcription of [this gene product] [ExTRI; PMID 16638845]
- Transcription factors without a cited paper, each regulates transcription of [this gene product]: CEBPA, CTCF, ESR1, GATA2, STAT1 [PAZAR, DoRothEA confidence D]

Target: DIRAS3
Identifier: O95661
Protein name: GTP-binding protein Di-Ras3